Hydrolases: acting on ester bonds (EC 3.1) in the metabolic network rhea_THET8 of Thermus thermophilus (strain ATCC 27634 / DSM 579 / HB8)

- RNA 2',3'-cyclic 3'-phosphodiesterase: a 3'-end 2',3'-cyclophospho-ribonucleotide-RNA + H2O <=> a 3'-end 2'-phospho-ribonucleotide-RNA [generic compartment 1]. Genes: thpR. EC 3.1.4.58
- D-aminoacyl-tRNA deacylase: a tRNA + a D-alpha-amino acid <=> a D-aminoacyl-tRNA + H2O [generic compartment 1]. Genes: dtd. EC 3.1.1.96
- D-aminoacyl-tRNA deacylase: glycyl-tRNA(Ala) + H2O <=> tRNA(Ala) + glycine [generic compartment 1]. Genes: dtd. EC 3.1.1.96
- peptidyl-tRNA hydrolase: a tRNA + an N-acyl-L-amino acid <=> an N-acyl-L-alpha-aminoacyl-tRNA + H2O [generic compartment 1]. Genes: pth. EC 3.1.1.29
- 3'(2'),5'-bisphosphate nucleotidase: adenosine 3',5'-bisphosphate + H2O <=> AMP + phosphate [generic compartment 1]. Genes: TTH_RS00620. EC 3.1.3.7
- 2-phosphosulfolactate phosphatase: (2R)-O-phospho-3-sulfolactate + H2O <=> (2R)-3-sulfolactate + phosphate [generic compartment 1]. Genes: TTH_RS07280. EC 3.1.3.71
- 5'-nucleotidase: a ribonucleoside + phosphate <=> a ribonucleoside 5'-phosphate + H2O [generic compartment 1]. Genes: surE. EC 3.1.3.5
